Organism: Lolium perenne
Source: MapMan bin assignment (PLAZA 5.0)

ARF-GTPase (8):
V3.Lp_chr1_0G11920, V3.Lp_chr1_0G14182, V3.Lp_chr3_0G17598, V3.Lp_chr3_0G17600, V3.Lp_chr3_0G23522, V3.Lp_chr5_0G8476, V3.Lp_chr6_0G13990, V3.Lp_chr7_0.1G2408

ARF-GTPase guanyl-nucleotide exchange (9):
V3.Lp_chr2_0G6662, V3.Lp_chr3_0G13214, V3.Lp_chr3_0G16272, V3.Lp_chr4_0G14392, V3.Lp_chr4_0G23322, V3.Lp_chr4_0G8414, V3.Lp_chr5_0G18480, V3.Lp_chr6_0G8282, V3.Lp_chr7_0.1G9990

ARF-GTPase activation (11):
V3.Lp_chr3_0G24394, V3.Lp_chr4_0G588, V3.Lp_chr3_0G17622, V3.Lp_chr4_0G19142, V3.Lp_chr6_0G6282, V3.Lp_chr4_0G21506, V3.Lp_chr7_0.1G1166, V3.Lp_chr1_0G11576, V3.Lp_chr5_0G16332, V3.Lp_chr6_0G12154, V3.Lp_chr1_0G13460

MapMan bin: Vesicle trafficking > post-Golgi trafficking > coat protein recruiting
Identifier: 22.3.2
Parent bin: Vesicle trafficking > post-Golgi trafficking
Child terms with annotated genes: Vesicle trafficking > post-Golgi trafficking > coat protein recruiting > ARF-GTPase (8); Vesicle trafficking > post-Golgi trafficking > coat protein recruiting > ARF-GTPase guanyl-nucleotide exchange (9); Vesicle trafficking > post-Golgi trafficking > coat protein recruiting > ARF-GTPase activation (11)
